Chlorella Ohadii GEM (fayazsoleymani/c_ohadii_GEM): partial TCA cycle (obligate autotrophs)
Organism: Chlorella ohadii
10 reactions and 25 genes.

1. phosphoenolpyruvate carboxylase, EC 4.1.1.31
   phosphoenolpyruvate + hydrogencarbonate → phosphate + oxaloacetate  (cytoplasm)
   Genes: KAI7846334.1 or KAI7840424.1 or KAI7840423.1

2. glutamate dehydrogenase (NADP-dependent);glutamate dehydrogenase 1 (NADP-dependent);L-glutamate:NADP+ oxidoreductase (deaminating);glutamate dehydrogenase 2 (NADP-dependent), EC 1.4.1.4
   NADP+ + H2O + L-glutamate → 2-oxoglutarate + ammonium + NADPH + H+  (cytoplasm)
   Genes: KAI7836555.1 or KAI7837766.1 or KAI7840204.1 or KAI7843170.1

3. NADP+-dependent isocitrate dehydrogenase;NADP-dependent isocitrate dehydrogenase, EC 1.1.1.42
   2-oxoglutarate + CO2 + NADPH → NADP+ + D-threo-isocitrate  (cytoplasm)
   Genes: KAI7835418.1

4. fumarase;fumarase B;fumarate hydratase;fumarase C;fumarase A, EC 4.2.1.2
   H2O + fumarate → (S)-malate  (mitochondrion)
   Genes: KAI7836418.1

5. malate dehydrogenase;malate dehydrogenase (NAD-linked);malate dehydrogenase (NAD), EC 1.1.1.37
   oxaloacetate + H+ + NADH → (S)-malate + NAD+  (mitochondrion)
   Genes: KAI7836927.1 or KAI7845195.1 or (KAI7836254.1 and KAI7845353.1)

6. succinyl-CoA synthetase;succinyl-CoA ligase;succinate-CoA ligase;succinyl-CoA synthetase (ADP-forming);Succinyl-CoA ligase, EC 6.2.1.5
   ADP + phosphate + succinyl-CoA → ATP + CoA + succinate  (mitochondrion)
   Genes: KAI7836378.1 and KAI7836379.1 and KAI7839672.1

7. aspartate aminotransferase;aspartate transaminase_mitochondrion, EC 2.6.1.1
   L-glutamate + oxaloacetate → 2-oxoglutarate + L-aspartate  (mitochondrion)
   Genes: KAI7843901.1 or KAI7836238.1

8. citrate synthase, EC 2.3.3.3, 2.3.3.16, 2.3.3.1
   oxaloacetate + H2O + acetyl-CoA → citrate + H+ + CoA  (mitochondrion)
   Genes: KAI7838041.1 or KAI7838690.1 or KAI7837259.1 or KAI7838692.1 or KAI7839387.1 or KAI7838691.1 Closed in the default model.

9. citrate dehydratase;aconitase;aconitate hydratase;citrate hydro-lyase;citrate hydro-lyase (cis-aconitate-forming);Cytoplasmic aconitate hydratase
   citrate → H2O + cis-Aconitate  (mitochondrion)
   Genes: KAI7840319.1 Closed in the default model.

10. D-threo-isocitrate hydro-lyase (cis-aconitate-forming);aconitate hydratase;aconitase
   H2O + cis-Aconitate → D-threo-isocitrate  (mitochondrion)
   Genes: KAI7840319.1 Closed in the default model.

Genes: KAI7846334.1, KAI7840424.1, KAI7840423.1, KAI7836555.1, KAI7837766.1, KAI7840204.1, KAI7843170.1, KAI7836418.1, KAI7836927.1, KAI7845195.1, KAI7836254.1, KAI7845353.1, KAI7836378.1, KAI7836379.1, KAI7839672.1, KAI7835418.1, KAI7843901.1, KAI7836238.1, KAI7838041.1, KAI7838690.1, KAI7837259.1, KAI7838692.1, KAI7839387.1, KAI7838691.1, KAI7840319.1